# Cell cycle organisation > mitosis and meiosis > meiotic recombination > DNA strand exchange > RAD51c-XRCC3 accessory DSB repair heterodimer > component RAD51C

Organism: Brassica rapa
Source: MapMan bin assignment (PLAZA 5.0)

Genes assigned to this bin (1):
- BraA05t19499Z

Identifier: 13.3.5.4.3.1
Parent bin: Cell cycle organisation > mitosis and meiosis > meiotic recombination > DNA strand exchange > RAD51c-XRCC3 accessory DSB repair heterodimer
